Butanoate metabolism in Bacillus mesophilum

Class: Lipid metabolism. Proteins placed by automatic annotation (unreviewed entries).

Other members. Genes: F7732_10290 (A0A7V7UVF7)
